One subsystem of AGORA2 Clostridium nexile DSM 1787, a genome-scale metabolic model of Clostridium nexile DSM 1787, version 2.01: 13 reactions and 10 genes.

1. L-aspartate oxidase, EC 1.4.3.16
   L-aspartate + Water + O2 => Hydrogen peroxide + Ammonium + Oxaloacetate  (cytosol)
   Genes: 500632.7.peg.2686

2. L-aspartate oxidase, EC 1.4.3.16
   L-aspartate + O2 => Hydrogen peroxide + proton + Iminoaspartate  (cytosol)
   Genes: 500632.7.2686.peg

3. quinolinate synthase, EC 4.1.99.-
   Dihydroxyacetone phosphate + Iminoaspartate => 2 Water + hydrogenphosphate + quinolinate(2-)  (cytosol)
   Genes: 500632.7.2687.peg

4. Nicotinate-Nucleotide Diphosphorylase (Carboxylating), EC 2.4.2.19
   2 proton + 5-Phospho-alpha-D-ribose 1-diphosphate + quinolinate(2-) => Carbon dioxide + Nicotinate D-ribonucleotide + Diphosphate  (cytosol)
   Genes: 500632.7.2685.peg

5. Nicotinate-Nucleotide Adenylyltransferase, EC 2.7.7.1, 2.7.7.18
   ATP + proton + Nicotinate D-ribonucleotide => Deamino-NAD+ + Diphosphate  (cytosol)
   Genes: 500632.7.1355.peg

6. NAD synthase (nh3), EC 6.3.1.5, 6.3.5.1
   ATP + Deamino-NAD+ + Ammonium => AMP + proton + Nicotinamide adenine dinucleotide + Diphosphate  (cytosol)
   Genes: 500632.7.2642.peg

7. NAD Synthase (Glutamine-Hydrolysing), EC 6.3.5.1
   ATP + Deamino-NAD+ + L-glutamine + Water => AMP + L-glutamate + proton + Nicotinamide adenine dinucleotide + Diphosphate  (cytosol)
   Genes: 500632.7.peg.2642

8. L-aspartate oxidase, EC 1.4.3.16
   L-aspartate + FMN => Reduced FMN + proton + Iminoaspartate  (cytosol)
   Genes: 500632.7.peg.2686

9. NAD Kinase, EC 2.7.1.23
   ATP + Nicotinamide adenine dinucleotide => ADP + proton + Nicotinamide adenine dinucleotide phosphate  (cytosol)
   Genes: 500632.7.peg.2796

10. NAD kinase (dTTP), EC 2.7.1.23
   dTTP + Nicotinamide adenine dinucleotide => dTDP + proton + Nicotinamide adenine dinucleotide phosphate  (cytosol)
   Genes: 500632.7.peg.2796

11. NAPRTase, EC 2.4.2.11
   proton + Nicotinate + 5-Phospho-alpha-D-ribose 1-diphosphate => Nicotinate D-ribonucleotide + Diphosphate  (cytosol)
   Genes: 500632.7.peg.2285

12. Purine-Nucleoside Phosphorylase, EC 2.4.2.-, 2.4.2.1
   hydrogenphosphate + N-Ribosylnicotinamide <=> proton + Nicotinamide + alpha-D-Ribose 1-phosphate  (cytosol)
   Genes: 500632.7.peg.2043

13. nucleotide phosphatase, EC 2.4.2.1
   proton + Nicotinate + alpha-D-Ribose 1-phosphate <=> Nicotinate D-ribonucleoside + hydrogenphosphate  (cytosol)
   Genes: 500632.7.peg.2043

Subsystem: NAD metabolism